Organism: Dyadobacter luteus. Proteins placed by automatic annotation (unreviewed entries).

Sub-pathway: L-threonine from L-aspartate
Step 1 of 5: aspartate kinase (EC 2.7.2.4). Genes: DSL64_24345 (A0A3D8Y501)
  L-aspartate + ATP = 4-phospho-L-aspartate + ADP [RHEA:23776]
Step 1 of 5: aspartate kinase (EC 2.7.2.4); homoserine dehydrogenase (EC 1.1.1.3). Genes: DSL64_20510 (A0A3D8Y6M9)
  L-aspartate + ATP = 4-phospho-L-aspartate + ADP [RHEA:23776]
  L-homoserine + NAD(+) = L-aspartate 4-semialdehyde + NADH + H(+) [RHEA:15757]
  L-homoserine + NADP(+) = L-aspartate 4-semialdehyde + NADPH + H(+) [RHEA:15761]
Step 2 of 5: aspartate-semialdehyde dehydrogenase (EC 1.2.1.11). Genes: asd (DSL64_24425, A0A3D8Y4M7)
  L-aspartate 4-semialdehyde + phosphate + NADP(+) = 4-phospho-L-aspartate + NADPH + H(+) [RHEA:24284]
Step 4 of 5: homoserine kinase (EC 2.7.1.39). Genes: thrB (DSL64_20525, A0A3D8Y7I9)
  L-homoserine + ATP = O-phospho-L-homoserine + ADP + H(+) [RHEA:13985]
Step 5 of 5: threonine synthase (EC 4.2.3.1). Genes: DSL64_27535 (A0A3D8Y652)
  O-phospho-L-homoserine + H2O = L-threonine + phosphate [RHEA:10840]

Pathway: L-threonine biosynthesis (amino-acid biosynthesis) in Dyadobacter luteus.
